# Cobalamin transport and metabolism - Streptantibioticus cattleyicolor NRRL 8057 = DSM 46488
KEGG pathway scy04980
Organism: Streptantibioticus cattleyicolor NRRL 8057 = DSM 46488 (Prokaryotes > Bacteria > Actinomycetota > Streptantibioticus)
Projected from a reference pathway through KEGG orthologs, so not all of it need apply to this organism.
Class: Organismal Systems > Digestive system

Interactions and regulation (reference wiring, genes placed by orthology):
* SCATT_41890 [MMAB] activates Cob(II)alamin by binding.
* Cobamide coenzyme binds SCATT_42060 [MMAA].

Genes:
* SCATT_41890: putative cobalamin adenosyltransferase [K00798; EC 2.5.1.17]
* SCATT_42060: lysine arginine ornithine transport system kinase [K07588; EC 3.6.5.-]
* SCATT_51480: methionine synthase [K00548; EC 2.1.1.13]
